Riboflavin biosynthesis in Pseudosulfitobacter pseudonitzschiae

Class: Cofactor biosynthesis. Proteins placed by automatic annotation (unreviewed entries).

Sub-pathway: 2-hydroxy-3-oxobutyl phosphate from D-ribulose 5-phosphate
Step 1 of 1: 3,4-dihydroxy-2-butanone-4-phosphate synthase (EC 4.1.99.12). Genes: ribB (SUH3_15430, A0A073J4W9), ribBA (SULPSESMR1_02509, A0A221K2T4)
  D-ribulose 5-phosphate = (2S)-2-hydroxy-3-oxobutyl phosphate + formate + H(+) [RHEA:18457]

Sub-pathway: 5-amino-6-(D-ribitylamino)uracil from GTP
Step 1 of 4: GTP cyclohydrolase II (EC 3.5.4.25). Genes: ribA (SUH3_10950, A0A073J6E5), ribA (SULPSESMR1_02964, A0A221K451)
  GTP + 4 H2O = 2,5-diamino-6-hydroxy-4-(5-phosphoribosylamino)-pyrimidine + formate + 2 phosphate + 3 H(+) [RHEA:23704]
Step 2 of 4: diaminohydroxyphosphoribosylaminopyrimidine deaminase (EC 3.5.4.26); 5-amino-6-(5-phosphoribosylamino)uracil reductase (EC 1.1.1.193). Genes: SUH3_15500 (A0A073J443), ribD (SULPSESMR1_02524, A0A221K2U5)
  2,5-diamino-6-hydroxy-4-(5-phosphoribosylamino)-pyrimidine + H2O + H(+) = 5-amino-6-(5-phospho-D-ribosylamino)uracil + NH4(+) [RHEA:21868]
  5-amino-6-(5-phospho-D-ribitylamino)uracil + NADP(+) = 5-amino-6-(5-phospho-D-ribosylamino)uracil + NADPH + H(+) [RHEA:17845]

Sub-pathway: riboflavin from 2-hydroxy-3-oxobutyl phosphate and 5-amino-6-(D-ribitylamino)uracil
Step 1 of 2: 6,7-dimethyl-8-ribityllumazine synthase (EC 2.5.1.78). Genes: ribH (SUH3_15425, A0A073J4J6), ribH (SUH3_08865, A0A073J596), ribH1 (SULPSESMR1_02508, A0A221K2U7), ribH2 (SULPSESMR1_03015, A0A221K453)
  (2S)-2-hydroxy-3-oxobutyl phosphate + 5-amino-6-(D-ribitylamino)uracil = 6,7-dimethyl-8-(1-D-ribityl)lumazine + phosphate + 2 H2O + H(+) [RHEA:26152]
